Transport, extracellular in Clostridium saccharobutylicum DSM 13864
Subsystem of EMBL GEMs Clostridium saccharobutylicum DSM 13864, a genome-scale metabolic model of Clostridium saccharobutylicum DSM 13864. It holds 36 reactions and 30 genes.
The model file names no subsystems; reactions are grouped by the subsystem or pathway that their identifiers have in BiGG, VMH, KEGG or MetaCyc, so a group may be only a fragment of its pathway.

1. 4 aminobutyrate reversible transport in via proton symport (ABUTt2r)
   4-Aminobutanoate [extracellular space] + H+ [extracellular space] <=> 4-Aminobutanoate [cytosol] + H+ [cytosol]
   Genes: CLSA_RS11640

2. Acetoacetate transport via proton symport (ACACt2)
   Acetoacetate [extracellular space] + H+ [extracellular space] <=> Acetoacetate [cytosol] + H+ [cytosol]

3. Acetaldehyde reversible transport (ACALDt)
   Acetaldehyde [extracellular space] <=> Acetaldehyde [cytosol]
   Genes: none (spontaneous)

4. L arganine reversible transport via proton symport (ARGt2r)
   L-Arginine [extracellular space] + H+ [extracellular space] => L-Arginine [cytosol] + H+ [cytosol]
   Genes: CLSA_RS08635 or bcaP

5. Benzoate transport (diffusion) (BZt)
   Benzoate [extracellular space] <=> Benzoate [cytosol]
   Genes: none (spontaneous)

6. Lysine/Cadaverine antiporter (CADVt)
   1,5-Diaminopentane [cytosol] + H+ [extracellular space] + L-Lysine [extracellular space] => H+ [cytosol] + L-Lysine [cytosol] + 1,5-Diaminopentane [extracellular space]
   Genes: CLSA_RS13510

7. CO2 transporter via diffusion (CO2t)
   CO2 [extracellular space] <=> CO2 [cytosol]
   Genes: none (spontaneous)

8. Deoxycytidine transport in via proton symport (DCYTt2)
   Deoxycytidine [extracellular space] + H+ [extracellular space] => Deoxycytidine [cytosol] + H+ [cytosol]
   Genes: CLSA_RS11760

9. D lactate transport via proton symport (D_LACt2)
   H+ [extracellular space] + D-Lactate [extracellular space] <=> H+ [cytosol] + D-Lactate [cytosol]
   Genes: CLSA_RS09260

10. Deoxyribose transport via ABC system (DRIBabc)
   ATP [cytosol] + H2O [cytosol] + Deoxyribose [extracellular space] => ADP [cytosol] + H+ [cytosol] + Phosphate [cytosol] + Deoxyribose [cytosol]
   Genes: rbsD and CLSA_RS07760 and CLSA_RS07765 and rbsB

11. Glyceraldehyde facilitated diffusion (GLYALDt)
   D-Glyceraldehyde [extracellular space] <=> D-Glyceraldehyde [cytosol]
   Genes: CLSA_RS07585

12. Glycerol transport via channel (GLYCt)
   Glycerol [cytosol] <=> Glycerol [extracellular space]
   Genes: CLSA_RS07585

13. Glycine reversible transport via proton symport (GLYt2r)
   Glycine [extracellular space] + H+ [extracellular space] <=> Glycine [cytosol] + H+ [cytosol]
   Genes: CLSA_RS11820 or CLSA_RS16755

14. Guanine reversible transport via proton symport (GUAt2r)
   Guanine [extracellular space] + H+ [extracellular space] => Guanine [cytosol] + H+ [cytosol]
   Genes: CLSA_RS10950

15. H2O transport via diffusion (H2Ot)
   H2O [extracellular space] <=> H2O [cytosol]
   Genes: none (spontaneous)

16. H2St
   Hydrogen sulfide [extracellular space] <=> Hydrogen sulfide [cytosol]
   Genes: none (spontaneous)

17. Hypoxanthine reversible transport via proton symport (HXANt2r)
   H+ [extracellular space] + Hypoxanthine [extracellular space] => H+ [cytosol] + Hypoxanthine [cytosol]
   Genes: CLSA_RS10950

18. L-idonate transport via proton symport, reversible (IDONt2r), EC 3.6.3
   H+ [extracellular space] + L-Idonate [extracellular space] <=> H+ [cytosol] + L-Idonate [cytosol]
   Genes: CLSA_RS05700

19. Potassium reversible transport  via proton symport (Kt2r)
   H+ [extracellular space] + Potassium [extracellular space] => H+ [cytosol] + Potassium [cytosol]
   Genes: CLSA_RS15480

20. Lactose transport via proton symport (LCTSt)
   H+ [extracellular space] + Lactose [extracellular space] <=> H+ [cytosol] + Lactose [cytosol]

21. L lysine reversible transport via proton symport (LYSt2r)
   H+ [extracellular space] + L-Lysine [extracellular space] => H+ [cytosol] + L-Lysine [cytosol]
   Genes: CLSA_RS11930 or CLSA_RS20710

22. Mannose-6-phosphate transport via phosphate antiport (MAN6Pt6_2)
   2 Phosphate [cytosol] + D-Mannose 6-phosphate [extracellular space] => D-Mannose 6-phosphate [cytosol] + 2 Phosphate [extracellular space]
   Genes: uhpT

23. Melibiose transport in via symport (MELIBt2)
   H+ [extracellular space] + Melibiose [extracellular space] => H+ [cytosol] + Melibiose [cytosol]
   Genes: CLSA_RS03680

24. Sodium proton antiporter  HNA is 11 (NAt3_1)
   Sodium [cytosol] + H+ [extracellular space] => H+ [cytosol] + Sodium [extracellular space]
   Genes: CLSA_RS04575 or nhaA

25. Ammonia reversible transport (NH4t)
   Ammonium [extracellular space] <=> Ammonium [cytosol]
   Genes: CLSA_RS05845 or CLSA_RS21495 (can also be spontaneous)

26. NO transport (diffusion) (NOt)
   Nitric oxide [extracellular space] <=> Nitric oxide [cytosol]

27. O2 transport  diffusion (O2t)
   O2 [extracellular space] <=> O2 [cytosol]
   Genes: none (spontaneous)

28. Phosphate reversible transport via symport (PIt2r)
   H+ [extracellular space] + Phosphate [extracellular space] <=> H+ [cytosol] + Phosphate [cytosol]
   Genes: CLSA_RS11490

29. L proline reversible transport via proton symport (PROt2r)
   H+ [extracellular space] + L-Proline [extracellular space] <=> H+ [cytosol] + L-Proline [cytosol]
   Genes: CLSA_RS03440 or CLSA_RS11640

30. Na+/Proline-L symporter (PROt4)
   Sodium [extracellular space] + L-Proline [extracellular space] => Sodium [cytosol] + L-Proline [cytosol]
   Genes: putP

31. Spermidine transport out via proton antiport (SPMDt3)
   Spermidine [cytosol] + H+ [extracellular space] => H+ [cytosol] + Spermidine [extracellular space]
   Genes: CLSA_RS21320

32. Succinate transport via proton symport (SUCCt2r)
   H+ [extracellular space] + Succinate [extracellular space] <=> H+ [cytosol] + Succinate [cytosol]
   Genes: CLSA_RS13915 or CLSA_RS15090

33. Urea transport via facilitate diffusion (UREAt)
   Urea [extracellular space] <=> Urea [cytosol]
   Genes: CLSA_RS07585

34. Uridine transport in via proton symport (URIt2)
   H+ [extracellular space] + Uridine [extracellular space] => H+ [cytosol] + Uridine [cytosol]
   Genes: CLSA_RS11760

35. Alpha ketoglutaratemalate transporter (AKGMAL)
   2-Oxoglutarate [cytosol] + L-Malate [extracellular space] <=> L-Malate [cytosol] + 2-Oxoglutarate [extracellular space]
   Genes: CLSA_RS13915

36. 2 oxoglutarate reversible transport via symport (AKGt2r)
   2-Oxoglutarate [extracellular space] + H+ [extracellular space] <=> 2-Oxoglutarate [cytosol] + H+ [cytosol]
   Genes: CLSA_RS13915